Organism: Salvia bowleyana
Source: MapMan bin assignment (PLAZA 5.0)

Genes assigned to this bin (2):
- SalBow7G1808
- SalBow7G0427

MapMan bin: Cytoskeleton organisation > microtubular network > microtubule dynamics > cortical microtubule organisation > Exocyst complex recruiting factor (VETH)
Identifier: 20.1.5.4.1
Parent bin: Cytoskeleton organisation > microtubular network > microtubule dynamics > cortical microtubule organisation
